Ubiquinone biosynthesis in Microbulbifer thermotolerans

Class: Cofactor biosynthesis. Proteins placed by automatic annotation (unreviewed entries).

Member: chorismate lyase (EC 4.1.3.40). Genes: ubiC (A3224_15955, A0A143HSQ8)
  chorismate = 4-hydroxybenzoate + pyruvate [RHEA:16505]
Member: 4-hydroxybenzoate polyprenyltransferase (EC 2.5.1.39). Genes: ubiA (A3224_15960, A0A143HRF0)
  all-trans-octaprenyl diphosphate + 4-hydroxybenzoate = 4-hydroxy-3-(all-trans-octaprenyl)benzoate + diphosphate [RHEA:27782]
Member: 2-methoxy-6-polyprenyl-1,4-benzoquinol methylase (EC 2.1.1.201); demethylmenaquinone methyltransferase (EC 2.1.1.163). Genes: ubiE (A3224_15580, A0A143HQ19)
  a 2-methoxy-6-(all-trans-polyprenyl)benzene-1,4-diol + S-adenosyl-L-methionine = a 5-methoxy-2-methyl-3-(all-trans-polyprenyl)benzene-1,4-diol + S-adenosyl-L-homocysteine + H(+) [RHEA:28286]
  a 2-demethylmenaquinol + S-adenosyl-L-methionine = a menaquinol + S-adenosyl-L-homocysteine + H(+) [RHEA:42640]
Member: 4-hydroxy-3-polyprenylbenzoate decarboxylase (EC 4.1.1.98). Genes: ubiD (A3224_00955, A0A143HIK4)
  a 4-hydroxy-3-(all-trans-polyprenyl)benzoate + H(+) = a 2-(all-trans-polyprenyl)phenol + CO2 [RHEA:41680]
Member: 3-demethylubiquinol 3-O-methyltransferase (EC 2.1.1.64); 2-polyprenyl-6-hydroxyphenol methylase (EC 2.1.1.222). Genes: ubiG (A3224_06890, A0A143HKY1)
  a 3-demethylubiquinol + S-adenosyl-L-methionine = a ubiquinol + S-adenosyl-L-homocysteine + H(+) [RHEA:44380]
  a 3-(all-trans-polyprenyl)benzene-1,2-diol + S-adenosyl-L-methionine = a 2-methoxy-6-(all-trans-polyprenyl)phenol + S-adenosyl-L-homocysteine + H(+) [RHEA:31411]
Member: 3-demethoxyubiquinol 3-hydroxylase (EC 1.14.99.60). Genes: coq7 (A3224_02115, A0A143HIJ3)
  a 5-methoxy-2-methyl-3-(all-trans-polyprenyl)benzene-1,4-diol + AH2 + O2 = a 3-demethylubiquinol + A + H2O [RHEA:50908]
Other members. Genes: ubiU (A3224_03950, A0A143HK23), ubiT (A3224_03945, A0A143HK55), ubiV (A3224_03955, A0A143HKS0), A3224_14120 (A0A143HPY7), ubiJ (A3224_15575, A0A143HQ53), ubiB (A3224_15570, A0A143HQQ9), A3224_14125 (A0A143HRA4)
